Aliarcobacter butzleri ED-1

Carbohydrate-active enzymes of this genome, by CAZy family (locus or protein name [GenBank protein]).
Taxonomy ID: 28197
Lineage: cellular organisms; Bacteria; Pseudomonadati; Campylobacterota; Epsilonproteobacteria; Campylobacterales; Arcobacteraceae; Aliarcobacter
Glycoside Hydrolases (GH) in 7 proteins; GlycosylTransferases (GT) in 14 proteins; Carbohydrate Esterases (CE) in 1 proteins; Carbohydrate-Binding Modules (CBM) in 1 proteins

GH3
  FM022_04935 [QDM01185.1]
GH17
  FM022_07925 [QDM01716.1]
GH17+GT2
  FM022_06755 [QDM01515.1]
GH23
  FM022_05730 [QDM01331.1]
GH23+CBM50
  FM022_04635 [QDM01130.1]
GH24
  FM022_07065 [QDM01571.1]
GH102
  FM022_10110 [QDM02078.1]
GT2
  FM022_08215 [QDM01755.1]
  FM022_08210 [QDM01754.1]
  FM022_08220 [QDM01756.1]
GT4
  FM022_08160 [QDM01745.1]
  FM022_03355 [QDM00899.1]
  FM022_08100 (fragment) [QDM01741.1]
GT9
  FM022_08260 (WaaC) [QDM01763.1]
GT19
  FM022_10245 [QDM02100.1]
GT30
  FM022_09040 [QDM01891.1]
GT51
  FM022_08665 [QDM01827.1]
GT119
  FM022_08715 [QDM01836.1]
GTnc
  FM022_10395 [QDM02128.1]
  FM022_03335 (fragment) [QDM00895.1]
CE11
  FM022_09360 [QDM01945.1]